Arginine biosynthesis in Marisediminicola antarctica ZS314

Genome GCF_009930795.1 (Actinomycetota); 12 of 12 orthologous groups present.

- ArgA, N-acetylglutamate synthase (COG1246; EC 2.3.1.1): BHD05_RS03860 (WP_161885261.1, 169 aa), BHD05_RS05085 (WP_161885475.1, 151 aa), BHD05_RS11535 (WP_236966514.1, 157 aa)
  L-glutamate + acetyl-CoA = N-acetyl-L-glutamate + CoA + H(+)
- ArgJ, Glutamate N-acetyltransferase (ornithine transacetylase) (COG1364; EC 2.3.1.1;EC 2.3.1.35): BHD05_RS12990 (WP_161886797.1, 381 aa)
  L-glutamate + acetyl-CoA = N-acetyl-L-glutamate + CoA + H(+); N(2)-acetyl-L-ornithine + L-glutamate = N-acetyl-L-glutamate + L-ornithine
- ArgB, N-acetylglutamate kinase (COG0548; EC 2.7.2.8): BHD05_RS12985 (WP_161886796.1, 310 aa)
  N-acetyl-L-glutamate + ATP = N-acetyl-L-glutamyl 5-phosphate + ADP
- ArgC, N-acetyl-gamma-glutamylphosphate reductase (COG0002; EC 1.2.1.38): BHD05_RS12995 (WP_161886798.1, 348 aa)
  N-acetyl-L-glutamate 5-semialdehyde + phosphate + NADP(+) = N-acetyl-L-glutamyl 5-phosphate + NADPH + H(+)
- ArgD, Acetylornithine aminotransferase (COG0160; EC 2.6.1.11): BHD05_RS07200 (WP_161885828.1, 458 aa), BHD05_RS08545 (WP_161886057.1, 448 aa), BHD05_RS14645 (WP_161887085.1, 440 aa)
  N(2)-acetyl-L-ornithine + 2-oxoglutarate = N-acetyl-L-glutamate 5-semialdehyde + L-glutamate
- ArgD, Acetylornithine aminotransferase (COG4992; EC 2.6.1.11;EC 2.6.1.17): BHD05_RS01435 (WP_161884850.1, 408 aa), BHD05_RS12980 (WP_257792089.1, 406 aa)
  N(2)-acetyl-L-ornithine + 2-oxoglutarate = N-acetyl-L-glutamate 5-semialdehyde + L-glutamate; N-succinyl-(2S,6S)-2,6-diaminopimelate + 2-oxoglutarate = (S)-2-succinylamino-6-oxoheptanedioate + L-glutamate
- ArgE, Acetylornithine deacetylase (COG0624; EC 3.5.1.16): BHD05_RS06520 (WP_236966685.1, 424 aa), BHD05_RS06905 (WP_161885776.1, 365 aa), BHD05_RS07865 (WP_161885942.1, 423 aa), BHD05_RS11345 (WP_161886529.1, 451 aa), BHD05_RS11560 (WP_161886568.1, 471 aa)
  N(2)-acetyl-L-ornithine + H2O = L-ornithine + acetate
- CarA, Carbamoylphosphate synthase small subunit (COG0505; EC 6.3.5.5): BHD05_RS10465 (WP_202614194.1, 383 aa)
  hydrogencarbonate + L-glutamine + 2 ATP + H2O = carbamoyl phosphate + L-glutamate + 2 ADP + phosphate + 2 H(+)
- CarB, Carbamoylphosphate synthase large subunit (COG0458; EC 6.3.5.5): BHD05_RS10470 (WP_161886375.1, 1097 aa)
  hydrogencarbonate + L-glutamine + 2 ATP + H2O = carbamoyl phosphate + L-glutamate + 2 ADP + phosphate + 2 H(+)
- ArgF, Ornithine carbamoyltransferase (COG0078; EC 2.1.3.3): BHD05_RS12975 (WP_161886795.1, 307 aa)
  carbamoyl phosphate + L-ornithine = L-citrulline + phosphate + H(+)
- ArgG, Argininosuccinate synthase (COG0137; EC 6.3.4.5): BHD05_RS12970 (WP_161886794.1, 399 aa)
  L-citrulline + L-aspartate + ATP = 2-(N(omega)-L-arginino)succinate + AMP + diphosphate + H(+)
- ArgH, Argininosuccinate lyase (COG0165; EC 4.3.2.1): BHD05_RS12965 (WP_161886793.1, 484 aa)
  2-(N(omega)-L-arginino)succinate = fumarate + L-arginine
